L-asparagine biosynthesis in Xenorhabdus japonica

Class: Amino-acid biosynthesis. Proteins placed by automatic annotation (unreviewed entries).

Sub-pathway: L-asparagine from L-aspartate (ammonia route)
Step 1 of 1: aspartate--ammonia ligase (EC 6.3.1.1). Genes: asnA (SAMN05421579_11565, A0A1I5B4H2)
  L-aspartate + NH4(+) + ATP = L-asparagine + AMP + diphosphate + H(+) [RHEA:11372]
